A KEGG organism pathway
Organism: Kosmotoga pacifica (Prokaryotes > Bacteria > Thermotogota > Kosmotoga)
Projected from a reference pathway through KEGG orthologs, so not all of it need apply to this organism.

Reactions:
1-Acyl-sn-glycerol 3-phosphate => Phosphatidate. Phosphatidate + CoA <=> 1-Acyl-sn-glycerol 3-phosphate + Acyl-CoA (R02241, EC 2.3.1.51). Catalysed by 1-acyl-sn-glycerol-3-phosphate acyltransferase: IX53_04115, IX53_09520.
D-Glucose 1-phosphate => UDP-glucose. UTP + D-Glucose 1-phosphate <=> Diphosphate + UDP-glucose (R00289, EC 2.7.7.9). Catalysed by UTP---glucose-1-phosphate uridylyltransferase: IX53_04905.
Glycerol => sn-Glycerol 3-phosphate. ATP + Glycerol <=> ADP + sn-Glycerol 3-phosphate (R00847, EC 2.7.1.30). Catalysed by glycerol kinase: IX53_05335.
Acyl phosphate + sn-Glycerol 3-phosphate => 1-Acyl-sn-glycerol 3-phosphate. Acyl phosphate + sn-Glycerol 3-phosphate <=> 1-Acyl-sn-glycerol 3-phosphate + Orthophosphate (R12241, EC 2.3.1.275). Catalysed by acyl phosphate:glycerol-3-phosphate acyltransferase: IX53_01915, IX53_04910.
1,2-Diacyl-sn-glycerol => Phosphatidate. ATP + 1,2-Diacyl-sn-glycerol <=> ADP + Phosphatidate (R02240, EC 2.7.1.107). Catalysed by diacylglycerol kinase (ATP): IX53_09915.
Digalactosyl-diacylglycerol => 1,2-Diacyl-3-beta-D-galactosyl-sn-glycerol. Digalactosyl-diacylglycerol + H2O <=> 1,2-Diacyl-3-beta-D-galactosyl-sn-glycerol + D-Galactose (R04470, EC 3.2.1.22). Catalysed by alpha-galactosidase: IX53_05300.
1,2-Diacyl-sn-glycerol => 1,2-Diacyl-3-alpha-D-glucosyl-sn-glycerol. UDP-glucose + 1,2-Diacyl-sn-glycerol <=> UDP + 1,2-Diacyl-3-alpha-D-glucosyl-sn-glycerol (R10850, EC 2.4.1.337). Catalysed by 1,2-diacylglycerol 3-alpha-glucosyltransferase: IX53_09490.
1,2-Diacyl-3-alpha-D-glucosyl-sn-glycerol => alpha-Kojibiosyldiacylglycerol. UDP-glucose + 1,2-Diacyl-3-alpha-D-glucosyl-sn-glycerol <=> UDP + alpha-Kojibiosyldiacylglycerol (R05164, EC 2.4.1.208). Catalysed by 1,2-diacylglycerol-3-alpha-glucose alpha-1,2-glucosyltransferase: IX53_09500.
D-Glycerate => 2-Phospho-D-glycerate. D-Glycerate + ATP <=> 2-Phospho-D-glycerate + ADP (R08572, EC 2.7.1.165). Catalysed by glycerate 2-kinase: IX53_08505.
Acyl-[acyl-carrier protein] => Acyl phosphate. Acyl-[acyl-carrier protein] + Orthophosphate <=> Acyl phosphate + Acyl-carrier protein (R12240, EC 2.3.1.274). Catalysed by phosphate acyltransferase: IX53_04260.

Name of this pathway: Glycerolipid metabolism - Kosmotoga pacifica
KEGG pathway kpf00561
Class: Metabolism > Lipid metabolism
